L-alanine degradation via transaminase pathway in Podiceps cristatus

Class: Amino-acid degradation. Proteins placed by automatic annotation (unreviewed entries).

Sub-pathway: pyruvate from L-alanine
Step 1 of 1: alanine transaminase (EC 2.6.1.2). Genes: N338_05628 (A0A094L1I3)
  L-alanine + 2-oxoglutarate = pyruvate + L-glutamate [RHEA:19453]
